Thiamine metabolism - Peptostreptococcus anaerobius
KEGG pathway panb00730
Organism: Peptostreptococcus anaerobius (Prokaryotes > Bacteria > Clostridia > Peptostreptococcus)
Genes are placed on KEGG's reference pathway by orthology. The organism may not use every step.
Only part of this genome's gene assignments is listed here.
Class: Metabolism > Metabolism of cofactors and vitamins

[Reactions]
- Sulfur-carrier protein => Adenylyl-[sulfur-carrier protein]. Sulfur-carrier protein + ATP <=> Adenylyl-[sulfur-carrier protein] + Diphosphate (R07459, EC 2.7.7.73). Catalysed by sulfur carrier protein ThiS adenylyltransferase: thiF (M1L67_00085).
- Adenylyl-[sulfur-carrier protein] => Thiocarboxy-[sulfur-carrier protein]. [Enzyme]-S-sulfanylcysteine + Adenylyl-[sulfur-carrier protein] + Reduced acceptor <=> AMP + Thiocarboxy-[sulfur-carrier protein] + [Enzyme]-cysteine + Acceptor (R07461, EC 2.8.1.4). Catalysed by tRNA uracil 4-sulfurtransferase: thiI (M1L67_02110).
- L-Tyrosine => Iminoglycine. L-Tyrosine + S-Adenosyl-L-methionine + Reduced acceptor <=> Iminoglycine + 4-Cresol + 5'-Deoxyadenosine + L-Methionine + Acceptor (R10246, EC 4.1.99.19). Catalysed by 2-iminoacetate synthase: thiH (M1L67_00095), hydG (M1L67_07835).
- Aminoimidazole ribotide => 4-Amino-2-methyl-5-(phosphooxymethyl)pyrimidine. Aminoimidazole ribotide + S-Adenosyl-L-methionine <=> 4-Amino-2-methyl-5-(phosphooxymethyl)pyrimidine + 5'-Deoxyadenosine + L-Methionine + Formate + CO (R03472, EC 4.1.99.17). Catalysed by phosphomethylpyrimidine synthase: thiC (M1L67_02630).
